L-proline biosynthesis in Aquicoccus porphyridii

Class: Amino-acid biosynthesis. Proteins placed by automatic annotation (unreviewed entries).

Sub-pathway: L-glutamate 5-semialdehyde from L-glutamate
Step 1 of 2: glutamate 5-kinase (EC 2.7.2.11). Genes: proB (FLO80_02230, A0A5A9ZVE4)
  L-glutamate + ATP = L-glutamyl 5-phosphate + ADP [RHEA:14877]
Step 2 of 2: glutamate-5-semialdehyde dehydrogenase (EC 1.2.1.41). Genes: proA (FLO80_02225, A0A5A9ZUY2)
  L-glutamate 5-semialdehyde + phosphate + NADP(+) = L-glutamyl 5-phosphate + NADPH + H(+) [RHEA:19541]

Sub-pathway: L-proline from L-glutamate 5-semialdehyde
Step 1 of 1: pyrroline-5-carboxylate reductase (EC 1.5.1.2). Genes: proC (FLO80_07445, A0A5A9ZI52)
  L-proline + NADP(+) = (S)-1-pyrroline-5-carboxylate + NADPH + 2 H(+) [RHEA:14109]
  L-proline + NAD(+) = (S)-1-pyrroline-5-carboxylate + NADH + 2 H(+) [RHEA:14105]
